L-cysteine biosynthesis in Agathobacter ruminis

Class: Amino-acid biosynthesis. Proteins placed by automatic annotation (unreviewed entries).

Sub-pathway: L-cysteine from L-serine
Step 2 of 2: cysteine synthase (EC 2.5.1.47). Genes: cysK (CSX02_11910, A0A2G3E058), cysK (CSX02_09825, A0A2G3E1A8), cysK (CSX02_08515, A0A2G3E265)
  O-acetyl-L-serine + hydrogen sulfide = L-cysteine + acetate [RHEA:14829]
